Solute transport > carrier-mediated transport > IT superfamily > proton:sodium cation antiporter (NHD)
Marchantia polymorpha, MapMan bin assignment (PLAZA 5.0)

Identifier: 24.2.7.3
Parent bin: Solute transport > carrier-mediated transport > IT superfamily

Genes assigned to this bin (1):
- Mapoly0030s0013
